Organism: Mus musculus
Source: Rat Genome Database disease ontology annotations
Evidence codes: ISO sequence orthology

Genes annotated directly (1):
- Flcn (folliculin): ISO from CTD PMID:12204536

Disease: renal oncocytoma
Benign oxyphilic adenomas which occur in the kidney. They consist mostly of abnormal epithelial cells that are larger than renal carcinoma cells. [MESH]
Identifier: DOID:6245
Synonyms: kidney oncocytoma; oncocytoma of kidney; renal epithelial oncocytic tumor
Parent terms: is a kidney benign neoplasm; is a oxyphilic adenoma
